EMBL GEMs Piscirickettsia litoralis Y2: Histidine metabolism
Organism: Piscirickettsia litoralis Y2
4 reactions and 3 genes.
The model file names no subsystems; reactions are grouped by the subsystem or pathway that their identifiers have in BiGG, VMH, KEGG or MetaCyc, so a group may be only a fragment of its pathway.

1. Allantoate amidinohydrolase  reversible, EC 3.5.3.4
   Allantoate + H2O <-> (-)-Ureidoglycolate + Urea  (cytosol)

2. Histidase r, EC 4.3.1.3
   L-Histidine -> Ammonium + Urocanate  (cytosol)
   Genes: WP_069312080.1

3. Urocanase, EC 4.2.1.49
   H2O + Urocanate -> 4-Imidazolone-5-propanoate  (cytosol)
   Genes: WP_069312081.1

4. Phosphoribosylpyrophosphate synthetase, EC 2.7.6.1
   ATP + Alpha-D-Ribose 5-phosphate <-> AMP + H+ + 5-Phospho-alpha-D-ribose 1-diphosphate  (cytosol)
   Genes: WP_069313378.1